Organism: Salimicrobium jeotgali. Proteins placed by automatic annotation (unreviewed entries).

Member: pyridoxal 5'-phosphate synthase (glutamine hydrolyzing) (EC 4.3.3.6). Genes: pdxS (MJ3_08105, K2G8L0)
  aldehydo-D-ribose 5-phosphate + D-glyceraldehyde 3-phosphate + L-glutamine = pyridoxal 5'-phosphate + L-glutamate + phosphate + 3 H2O + H(+) [RHEA:31507]
Member: pyridoxal 5'-phosphate synthase (glutamine hydrolyzing) (EC 4.3.3.6); glutaminase (EC 3.5.1.2). Genes: pdxT (MJ3_08100, K2GAT3)
  aldehydo-D-ribose 5-phosphate + D-glyceraldehyde 3-phosphate + L-glutamine = pyridoxal 5'-phosphate + L-glutamate + phosphate + 3 H2O + H(+) [RHEA:31507]
  L-glutamine + H2O = L-glutamate + NH4(+) [RHEA:15889]

Pathway: pyridoxal 5'-phosphate biosynthesis (cofactor biosynthesis) in Salimicrobium jeotgali.
